U2AF2
Organism: Homo sapiens
Evidence: text mining, prediction, high-throughput screens or automatic expansion of pathway diagrams; not curated as such by hand
Identifier: P26368
Protein name: Splicing factor U2AF 65 kDa subunit

Text-mined or predicted regulation:
- Transcription factors without a cited paper, each regulates transcription of U2AF2: CTCF [ENCODE-proximal, HOCOMOCO, JASPAR, PAZAR, DoRothEA confidence C]; CTCFL [ENCODE-proximal]; CXXC4, ELK1, ELK4, ETV1, ETV4, GABPA, SOX9, SREBF2, ZBTB11 [ReMap, DoRothEA confidence D]; E2F4 [ARACNe-GTEx, PAZAR, DoRothEA confidence D]; EGR1, ETS1, FOXP1, HNF4A, MITF, RUNX1, TFAP2C, VDR [PAZAR, DoRothEA confidence D]; NRF1 [ENCODE-proximal, JASPAR, ReMap, DoRothEA confidence C]